L-threonine biosynthesis in Steccherinum ochraceum

Class: Amino-acid biosynthesis. Proteins placed by automatic annotation (unreviewed entries).

Sub-pathway: L-threonine from L-aspartate
Step 2 of 5: aspartate-semialdehyde dehydrogenase (EC 1.2.1.11). Genes: EIP91_004335 (A0A4R0RC15)
  L-aspartate 4-semialdehyde + phosphate + NADP(+) = 4-phospho-L-aspartate + NADPH + H(+) [RHEA:24284]
Step 3 of 5: homoserine dehydrogenase (EC 1.1.1.3). Genes: EIP91_004906 (A0A4R0RGD2)
  L-homoserine + NADP(+) = L-aspartate 4-semialdehyde + NADPH + H(+) [RHEA:15761]
Step 4 of 5: homoserine kinase (EC 2.7.1.39). Genes: EIP91_009672 (A0A4R0RRD0)
  L-homoserine + ATP = O-phospho-L-homoserine + ADP + H(+) [RHEA:13985]

Not placed at a step:
Other members. Genes: THR4 (EIP91_004280, A0A4R0RA37)
